# Protein homeostasis > autophagy > phagophore expansion > membrane shuttling > ATG9-transport factor (ATG27)

Organism: Saccharum spontaneum
Source: MapMan bin assignment (PLAZA 5.0)

Genes assigned to this bin (4):
Sspon.01G0014670-4D, Sspon.01G0014670-1A, Sspon.01G0014670-3C, Sspon.01G0014670-2B

Identifier: 19.3.3.5.2
Parent bin: Protein homeostasis > autophagy > phagophore expansion > membrane shuttling
